7-cyano-7-deazaguanine biosynthesis in Aquipseudomonas ullengensis

Class: Purine metabolism. Proteins placed by automatic annotation (unreviewed entries).

Member: 6-carboxytetrahydropterin synthase (EC 4.1.2.50). Genes: queD (H3H51_15085, A0A7W4QDS0)
  7,8-dihydroneopterin 3'-triphosphate + H2O = 6-carboxy-5,6,7,8-tetrahydropterin + triphosphate + acetaldehyde + 2 H(+) [RHEA:27966]
Member: 7-carboxy-7-deazaguanine synthase (EC 4.3.99.3). Genes: queE (H3H51_20040, A0A7W4LQ65)
  6-carboxy-5,6,7,8-tetrahydropterin + H(+) = 7-carboxy-7-carbaguanine + NH4(+) [RHEA:27974]
Member: 7-cyano-7-deazaguanine synthase (EC 6.3.4.20). Genes: queC (H3H51_20045, A0A7W4LQ86)
  7-carboxy-7-carbaguanine + NH4(+) + 2 ATP = 7-cyano-7-carbaguanine + 2 AMP + 2 diphosphate + 2 H(+) [RHEA:27982]
